# Nutrient uptake > metal homeostasis > iron

Organism: Durio zibethinus
Source: MapMan bin assignment (PLAZA 5.0)

Nutrient uptake > metal homeostasis > iron > regulation (31):
Duzib052G0005, Duzib052G0020, Duzib052G0240, Duzib052G0688, Duzib068G0486, Duzib068G0725, Duzib084G1199, Duzib093G1883, Duzib132G0333, Duzib147G0694, Duzib147G1159, Duzib150G1658, Duzib151G0978, Duzib168G0733, Duzib170G0503, Duzib170G0527, Duzib170G1119, Duzib187G0417, Duzib187G1614, Duzib187G1813, Duzib187G1869, Duzib205G0185, Duzib205G0874, Duzib213G0055, Duzib235G0873,
Duzib248G0424, Duzib248G0851, Duzib251G0415, Duzib264G0164, Duzib264G0241, Duzib268G0151

Nutrient uptake > metal homeostasis > iron > chelation-based strategy uptake (35):
Duzib128G1677, Duzib213G0546, Duzib268G1857, Duzib248G0821, Duzib150G0843, Duzib213G0517, Duzib151G0322, Duzib177G0509, Duzib068G1013, Duzib150G1489, Duzib205G1024, Duzib068G0754, Duzib243G0004, Duzib132G0991, Duzib213G0883, Duzib128G1843, Duzib243G0003, Duzib128G1846, Duzib147G1244, Duzib177G0148, Duzib243G0002, Duzib084G0650, Duzib177G0295, Duzib170G0598, Duzib213G0479,
Duzib213G0781, Duzib084G0747, Duzib213G0466, Duzib177G0853, Duzib128G1960, Duzib128G0750, Duzib213G0271, Duzib106G1224, Duzib128G0942, Duzib187G0763

Nutrient uptake > metal homeostasis > iron > iron storage (12):
Duzib093G1308, Duzib106G1218, Duzib114G0554, Duzib128G0187, Duzib128G1650, Duzib132G0413, Duzib150G0811, Duzib248G0263, Duzib248G1610, Duzib251G0065, Duzib251G0134, Duzib268G1244

Nutrient uptake > metal homeostasis > iron > long-distance iron transport (12):
Duzib041G0386, Duzib093G0206, Duzib093G0769, Duzib116G0779, Duzib132G0281, Duzib133G1162, Duzib138G0543, Duzib150G0518, Duzib170G0690, Duzib177G0173, Duzib248G1057, Duzib268G0740

Identifier: 25.4.2
Parent bin: Nutrient uptake > metal homeostasis
Child terms with annotated genes: Nutrient uptake > metal homeostasis > iron > regulation (31); Nutrient uptake > metal homeostasis > iron > chelation-based strategy uptake (35); Nutrient uptake > metal homeostasis > iron > iron storage (12); Nutrient uptake > metal homeostasis > iron > long-distance iron transport (12)
